Polypeptide chain elongation in Aestuariibaculum marinum

Class: Protein biosynthesis. Proteins placed by automatic annotation (unreviewed entries).

Other members. Genes: efp (ICJ85_01900, A0A8J6UA11)
